A KEGG organism pathway
Organism: Acinetobacter lwoffii (Prokaryotes > Bacteria > other Gammaproteobacteria > Acinetobacter)
Genes are placed on KEGG's reference pathway by orthology. The organism may not use every step.

Reaction sequence 1
Step 1: Acetyl-CoA + Oxaloacetate <=> Citrate. Citrate + CoA <=> Acetyl-CoA + H2O + Oxaloacetate (R00351, EC 2.3.3.1). Catalysed by citrate synthase: gltA (FOB21_14420).
Step 2: Citrate <=> Isocitrate. Citrate <=> cis-Aconitate + H2O (R01325, EC 4.2.1.3). Catalysed by aconitate hydratase 2 / 2-methylisocitrate dehydratase: FOB21_02590. Then: Isocitrate <=> cis-Aconitate + H2O (R01900, EC 4.2.1.3). Catalysed by aconitate hydratase 2 / 2-methylisocitrate dehydratase: FOB21_02590. Alternatively: Citrate <=> Isocitrate (R01324, EC 4.2.1.3). Catalysed by aconitate hydratase 2 / 2-methylisocitrate dehydratase: FOB21_02590.
Step 3: Isocitrate => 2-Oxoglutarate. Isocitrate + NADP+ <=> Oxalosuccinate + NADPH + H+ (R01899, EC 1.1.1.42). Catalysed by isocitrate dehydrogenase: FOB21_03895, FOB21_06885. Then: Oxalosuccinate <=> 2-Oxoglutarate + CO2 (R00268, EC 1.1.1.42). Catalysed by isocitrate dehydrogenase: FOB21_03895, FOB21_06885. Alternatively: Isocitrate + NADP+ <=> 2-Oxoglutarate + CO2 + NADPH + H+ (R00267, EC 1.1.1.42). Catalysed by isocitrate dehydrogenase: FOB21_03895, FOB21_06885.
Step 4: 2-Oxoglutarate + Enzyme N6-(lipoyl)lysine => [Dihydrolipoyllysine-residue succinyltransferase] S-succinyldihydrolipoyllysine. 2-Oxoglutarate + Thiamin diphosphate <=> 3-Carboxy-1-hydroxypropyl-ThPP + CO2 (R00621, EC 1.2.4.2). Catalysed by 2-oxoglutarate dehydrogenase E1 component: FOB21_14445. Then: 3-Carboxy-1-hydroxypropyl-ThPP + Enzyme N6-(lipoyl)lysine <=> [Dihydrolipoyllysine-residue succinyltransferase] S-succinyldihydrolipoyllysine + Thiamin diphosphate (R03316, EC 1.2.4.2). Catalysed by 2-oxoglutarate dehydrogenase E1 component: FOB21_14445. Alternatively: 2-Oxoglutarate + Enzyme N6-(lipoyl)lysine <=> [Dihydrolipoyllysine-residue succinyltransferase] S-succinyldihydrolipoyllysine + CO2 (R01700, EC 1.2.4.2). Catalysed by 2-oxoglutarate dehydrogenase E1 component: FOB21_14445.
Step 5: [Dihydrolipoyllysine-residue succinyltransferase] S-succinyldihydrolipoyllysine <=> Succinyl-CoA + Enzyme N6-(dihydrolipoyl)lysine. Succinyl-CoA + Enzyme N6-(dihydrolipoyl)lysine <=> CoA + [Dihydrolipoyllysine-residue succinyltransferase] S-succinyldihydrolipoyllysine (R02570, EC 2.3.1.61). Catalysed by 2-oxoglutarate dehydrogenase E2 component (dihydrolipoamide succinyltransferase): odhB (FOB21_14450).
Step 6: Enzyme N6-(dihydrolipoyl)lysine <=> Enzyme N6-(lipoyl)lysine. Enzyme N6-(dihydrolipoyl)lysine + NAD+ <=> Enzyme N6-(lipoyl)lysine + NADH + H+ (R07618, EC 1.8.1.4). Catalysed by dihydrolipoyl dehydrogenase: lpdA (FOB21_14455), FOB21_07105.
Step 7: Succinyl-CoA <=> Succinate. ATP + Succinate + CoA <=> ADP + Orthophosphate + Succinyl-CoA (R00405, EC 6.2.1.5). Catalysed by succinyl-CoA synthetase alpha subunit: sucD (FOB21_14465); succinyl-CoA synthetase beta subunit: sucC (FOB21_14460). Alternatively: Succinyl-CoA + Acetate <=> Acetyl-CoA + Succinate (R10343, EC 2.8.3.18). Catalysed by succinyl-CoA:acetate CoA-transferase: FOB21_11375.
Step 8: Succinate <=> Fumarate. Quinone + Succinate <=> Hydroquinone + Fumarate (R02164, EC 1.3.5.1). Catalysed by succinate dehydrogenase flavoprotein subunit: FOB21_14435; succinate dehydrogenase iron-sulfur subunit: sdhB (FOB21_14440); succinate dehydrogenase cytochrome b subunit: sdhC (FOB21_14425); succinate dehydrogenase membrane anchor subunit: sdhD (FOB21_14430).
Step 9: Fumarate <=> (S)-Malate. (S)-Malate <=> Fumarate + H2O (R01082, EC 4.2.1.2). Catalysed by fumarate hydratase, class I: FOB21_12180; fumarate hydratase, class II: fumC (FOB21_01240).
Step 10: (S)-Malate <=> Oxaloacetate. (S)-Malate + NAD+ <=> Oxaloacetate + NADH + H+ (R00342, EC 1.1.1.37). Catalysed by malate dehydrogenase: FOB21_07180.

Reaction sequence 2
Step 1: Pyruvate + Thiamin diphosphate => 2-(alpha-Hydroxyethyl)thiamine diphosphate. Pyruvate + Thiamin diphosphate <=> 2-(alpha-Hydroxyethyl)thiamine diphosphate + CO2 (R00014, EC 1.2.4.1). Catalysed by pyruvate dehydrogenase E1 component: aceE (FOB21_10640).
Step 2: 2-(alpha-Hydroxyethyl)thiamine diphosphate + Enzyme N6-(lipoyl)lysine <=> [Dihydrolipoyllysine-residue acetyltransferase] S-acetyldihydrolipoyllysine + Thiamin diphosphate (R03270, EC 1.2.4.1). Catalysed by pyruvate dehydrogenase E1 component: aceE.
Step 3: [Dihydrolipoyllysine-residue acetyltransferase] S-acetyldihydrolipoyllysine <=> Acetyl-CoA + Enzyme N6-(dihydrolipoyl)lysine. Acetyl-CoA + Enzyme N6-(dihydrolipoyl)lysine <=> CoA + [Dihydrolipoyllysine-residue acetyltransferase] S-acetyldihydrolipoyllysine (R02569, EC 2.3.1.12). Catalysed by pyruvate dehydrogenase E2 component (dihydrolipoyllysine-residue acetyltransferase): FOB21_10645.
* Alternative to steps 1-3: Pyruvate => Acetyl-CoA. Pyruvate + CoA + NAD+ <=> Acetyl-CoA + CO2 + NADH + H+ (R00209, EC 1.2.1.104). Catalysed by pyruvate dehydrogenase E1 component: aceE; dihydrolipoyl dehydrogenase: lpdA, FOB21_07105; pyruvate dehydrogenase E2 component (dihydrolipoyllysine-residue acetyltransferase): FOB21_10645.
Step 4: Enzyme N6-(dihydrolipoyl)lysine <=> Enzyme N6-(lipoyl)lysine. Reaction R07618 (lpdA, FOB21_07105), as in step 6 of reaction sequence 1.

Further reactions
* Oxaloacetate => Phosphoenolpyruvate. GTP + Oxaloacetate <=> GDP + Phosphoenolpyruvate + CO2 (R00431, EC 4.1.1.32). Catalysed by phosphoenolpyruvate carboxykinase (GTP): FOB21_14560.
* Oxaloacetate => Phosphoenolpyruvate. ITP + Oxaloacetate <=> IDP + Phosphoenolpyruvate + CO2 (R00726, EC 4.1.1.32). Catalysed by phosphoenolpyruvate carboxykinase (GTP): FOB21_14560.

The pathway described above: Citrate cycle (TCA cycle) - Acinetobacter lwoffii
KEGG pathway alw00020
Class: Metabolism > Carbohydrate metabolism

The citrate cycle (TCA cycle, Krebs cycle) is an important aerobic pathway for the final steps of the oxidation of carbohydrates and fatty acids. The cycle starts with acetyl-CoA, the activated form of acetate, derived from glycolysis and pyruvate oxidation for carbohydrates and from beta oxidation of fatty acids. The two-carbon acetyl group in acetyl-CoA is transferred to the four-carbon compound of oxaloacetate to form the six-carbon compound of citrate. In a series of reactions two carbons in citrate are oxidized to CO2 and the reaction pathway supplies NADH for use in the oxidative phosphorylation and other metabolic processes. The pathway also supplies important precursor metabolites including 2-oxoglutarate. At the end of the cycle the remaining four-carbon part is transformed back to oxaloacetate. According to the genome sequence data, many organisms seem to lack genes for the full cycle, but contain genes for specific segments.

Modules complete in this genome
* Citrate cycle, first carbon oxidation, oxaloacetate => 2-oxoglutarate (M00010)
* Citrate cycle, second carbon oxidation, 2-oxoglutarate => oxaloacetate (M00011)
* Gluconeogenesis, oxaloacetate => fructose-6P (M00003)
* Citrate cycle (TCA cycle, Krebs cycle) (M00009)
* Pyruvate oxidation, pyruvate => acetyl-CoA (M00307)
* Methylcitrate cycle (M00982)
